Organism: Rattus norvegicus (translated from human by orthology)
Evidence: text mining, prediction, high-throughput screens or automatic expansion of pathway diagrams; not curated as such by hand

Text-mined or predicted regulation:
1. Rangap1 acts on [this gene product] [REACH; PMID 27228340]
2. Ren1 (Renin) acts on [this gene product] [REACH; PMID 22084676]
3. [this gene product] induces transcription of [this gene product] [ExTRI, FANTOM4, HOCOMOCO, ReMap, DoRothEA confidence B; PMID 10574463, 10815895, 11786399, 12766778, 14602923, 14760085, 16193303, 16990849, 17700533, 17822668, 17980704, 18611950, 18660752, 20921405, 21436470, 21994467, 22002055, 22278203, 22952705, 23085759, 23384909, 23828567, 24404147, 12032848]
4. A0A8I5ZMQ8 regulates transcription of [this gene product] [PAZAR, DoRothEA confidence D; PMID 20219941, 21795385]
5. Myod1 induces transcription of [this gene product] [GEREDB; PMID 16007124, 18513743]
6. Tp63 (Tumor protein 63) induces transcription of [this gene product] [ARACNe-GTEx, ExTRI, HOCOMOCO, ReMap, DoRothEA confidence B; PMID 21293058, 21436470]
7. A0A8I6A0M5 induces transcription of [this gene product] [GEREDB; PMID 16007124]
8. A0A8I6AMA1 induces transcription of [this gene product] [GEREDB; PMID 12192602]
9. Bhlhe40 induces transcription of [this gene product] [ExTRI; PMID 24404147]
10. Cebpz induces transcription of [this gene product] [ExTRI; PMID 12534345]
11. D3ZN59 induces transcription of [this gene product] [ExTRI; PMID 11748232]
12. Hbp1 induces transcription of [this gene product] [ExTRI; PMID 11748232]
13. Hmgb2 (High mobility group protein B2) induces transcription of [this gene product] [ExTRI; PMID 11748232]
14. Hnf4a regulates transcription of [this gene product] [PAZAR, DoRothEA confidence D; PMID 21646355]
15. Irf1 induces transcription of [this gene product] [ExTRI; PMID 17725714]
16. Kat5 induces transcription of [this gene product] [ExTRI; PMID 18499675]
17. Nkx3-1 induces transcription of [this gene product] [ExTRI; PMID 17346710]
18. Sp1 (Transcription factor Sp1) induces transcription of [this gene product] [ExTRI, RegNetwork, TRED, DoRothEA confidence D; PMID 10574463]
19. Tfap2a induces transcription of [this gene product] [ARACNe-GTEx, ExTRI, RegNetwork, TRED, DoRothEA confidence D; PMID 10574463]
20. Transcription factors without a cited paper, each regulates transcription of [this gene product]: A6I0N3, Prdm14, Snai2, Thap1 [ReMap, DoRothEA confidence D]; Ascl1 [HOCOMOCO, ReMap, DoRothEA confidence C]; Batf [ENCODE-proximal]; E2f2 [ARACNe-GTEx, RegNetwork, TRED, DoRothEA confidence D]; Egr3 [RegNetwork, TRED, DoRothEA confidence D]; Foxa1, Gata3 [PAZAR, DoRothEA confidence D]; Tfap2c [ARACNe-GTEx, PAZAR, DoRothEA confidence D]; Zfp263 [PAZAR, ReMap, DoRothEA confidence B]

Target: A6IUK8
Identifier: A6IUK8